293424.3 (emmamglass/bacterialvaginosis_interactions), a genome-scale metabolic model of uncultured Gardnerella sp.: subsystems with one or two reactions
The model file names no subsystems; reactions are grouped by the subsystem or pathway that their identifiers have in BiGG, VMH, KEGG or MetaCyc, so a group may be only a fragment of its pathway.
Identifiers like gva:HMPREF0424_0105 are KEGG genes, often of other species, which seem to stand in for this genome's matching genes.

- L-Glutamine + Glu-tRNA(Gln) + H2O + ATP <-> Gln-tRNA(Gln) + ADP + Phosphate + L-Glutamate + H+ in the cytosol. Glu-Trna(Gln):L-Glutamine Amido-Ligase(Adp-Forming) (EC 6.3.5.7), encoded by gva:HMPREF0424_0105 or gvg:HMPREF0421_20065 or gva:HMPREF0424_0106 or nac:AQV86_03005.
- Asn-tRNA(Asn) + ADP + Phosphate + L-Glutamate + 2 H+ <-> Asp-tRNA(Asn) + H2O + ATP + L-Glutamine in the cytosol. Asp-tRNA(Asn):L-glutamine amido-ligase (ADP-forming) (EC 6.3.5.6), encoded by gva:HMPREF0424_0105 or gvg:HMPREF0421_20065 or gva:HMPREF0424_0106 or nac:AQV86_03005.
Subsystem: Aminoacyl-tRNA biosynthesis

- GM2 + H2O <-> N-Acetyl-beta-D-galactosamine + GM3 in the cytosol. N-Acetyl-D-galactosaminyl-(N-acetylneuraminyl)-D-galactosyl-D- glucosylceramide N-acetylhexosaminohydrolase (EC 3.2.1.52), encoded by vig:BKP57_05100.
Subsystem: Glycosphingolipid biosynthesis - ganglio series

- Molybdopterin + ATP <-> 5'-O-{[({[(5aR,8R,9aR)-2-amino-4-oxo-6-sulfanyl-7-sulfido-3,5,5a,8,9a,10-hexahydro-4H-pyrano[3,2-g]pteridin-8-yl]methoxy}phosphinato)oxy]phosphinato}adenosine + PPi in the cytosol. ATP:molybdopterin adenylyltransferase (EC 2.7.7.75), encoded by bbay:A4V04_07180.
- Molybdate + H+ + 5'-O-{[({[(5aR,8R,9aR)-2-amino-4-oxo-6-sulfanyl-7-sulfido-3,5,5a,8,9a,10-hexahydro-4H-pyrano[3,2-g]pteridin-8-yl]methoxy}phosphinato)oxy]phosphinato}adenosine <-> Mo-molybdopterin + H2O + AMP in the cytosol. Adenylyl-Molybdopterin:Molybdate Molybdate Transferase (Amp-Forming) (EC 2.10.1.1), encoded by aai:AARI_04680 or iva:Isova_2221.
Subsystem: molybdenum cofactor biosynthesis

- Phosphoenolpyruvate + Glycerone -> Pyruvate + Glycerone-phosphate in the cytosol. Phosphoenolpyruvate:glycerone phosphotransferase (EC 2.7.1.121), encoded by cug:C1N91_08300.
Subsystem: glycerol degradation V

- Alkanesulfonate + FMNH2 + O2 <-> FMN + Sulfite + RCHO + H2O in the cytosol. alkanesulfonate, reduced-FMN:oxygen oxidoreductase (EC 1.14.14.5), encoded by pam:PANA_1376.
Subsystem: Sulfur metabolism

- Acetyl-CoA + Acetoacetyl-CoA + H2O -> HMG-CoA + CoA + H+ in the cytosol. Hydroxymethylglutaryl Coa Synthase, Mitochondrial (EC 2.3.3.10, 4.1.3.5), encoded by gva:HMPREF0424_0359.
Subsystem: Synthesis and degradation of ketone bodies

- L-Alanine <-> D-Alanine in the cytosol. ALAR (EC 5.1.1.1), encoded by coa:DR71_1499 or gva:HMPREF0424_1052 or rrs:RoseRS_2559.
- ATP + 2 D-Alanine -> ADP + Phosphate + H+ + Ala-Ala in the cytosol. ALAALAr (EC 6.3.2.4), encoded by gva:HMPREF0424_1233.
Subsystem: D-Alanine metabolism

- L-Tyrosine + 2-Oxoglutarate <-> L-Glutamate + p-hydroxyphenylpyruvate in the cytosol. Tyrosine Transaminase (EC 2.6.1.1, 2.6.1.5, 2.6.1.57), encoded by gva:HMPREF0424_1220 or gva:HMPREF0424_0235.
- 1-4-Dihydroxy-2-naphthoate + Phytyl diphosphate -> Demethylphylloquinone + CO2 + PPi + 2 H+ in the cytosol. rxn04673 (EC 2.5.1.-), encoded by gva:HMPREF0424_0615.
Subsystem: Ubiquinone and other terpenoid-quinone biosynthesis

- cis-3-Chloro-2-propene-1-ol + NAD <-> cis-3-Chloroallyl aldehyde + NADH + H+ in the cytosol. cis-3-Chloro-2-propene-1-ol:NAD+ oxidoreductase (EC 1.1.1.1), encoded by gva:HMPREF0424_0254.
- Ethyne + H2O + ATP + H+ + Reducedferredoxin <-> Ethylene + ADP + Phosphate + Oxidizedferredoxin in the cytosol. Reduced Ferredoxin:Acetylene Oxidoreductase (Atp-Hydrolysing) (EC 1.18.6.1), encoded by mdv:C5Q96_04625.
Subsystem: Chloroalkane and chloroalkene degradation

- (2-Naphthyl)methanol + NAD <-> 2-Naphthaldehyde + NADH + H+ in the cytosol. Alcohol:Nad+ Oxidoreductase (EC 1.1.1.1), encoded by gva:HMPREF0424_0254.
- 1-Naphthalenemethanol + NAD <-> 1-Naphthaldehyde + NADH + H+ in the cytosol. 1-Hydroxymethylnaphthalene:Nad+ Oxidoreductase (EC 1.1.1.1), encoded by gva:HMPREF0424_0254.
Subsystem: Naphthalene degradation

- 1-Alcohol + NAD <-> NADH + H+ + RCHO in the cytosol. primary_alcohol:NAD+ oxidoreductase (EC 1.1.1.1, 1.1.1.71), encoded by gva:HMPREF0424_0254.
- 2 Acetyl-CoA <-> CoA + Acetoacetyl-CoA in the cytosol. Acetyl-Coa C-Acyltransferase, Putative / 3-Ketoacyl-Coa Thiolase, Putative (EC 2.3.1.9), encoded by gva:HMPREF0424_0362.
Subsystem: Fatty Acid Degradation

- Butanal + NAD + CoA <-> Butyryl-CoA + NADH + H+ in the cytosol. butanal dehydrogenase (EC 1.2.1.10, 1.2.1.57, 1.2.1.87), encoded by gva:HMPREF0424_0254.
- 4-Oxobutanoate + NADH + H+ <-> 4-Hydroxybutanoate + NAD in the cytosol. 4-Hydroxybutanoate:NAD+ oxidoreductase (EC 1.1.1.61, 1.2.1.16), encoded by gva:HMPREF0424_0561.
Subsystem: Butanoate metabolism

- Inositol 1-phosphate + H2O -> L-Inositol + Phosphate in the cytosol. 1D-myo-Inositol 1-phosphate phosphohydrolase (EC 3.1.3.25), encoded by gva:HMPREF0424_0896.
- Inositol 4-phosphate + H2O -> Phosphate + L-Inositol in the cytosol. 1D-myo-Inositol 4-phosphate phosphohydrolase (EC 3.1.3.25), encoded by gva:HMPREF0424_0896.
Subsystem: Inositol phosphate metabolism

- 2-Phosphoglycolate + H2O -> Glycolate + Phosphate in the cytosol. Phosphoglycolate Phosphatase, Glyoxysomal (EC 3.1.3.18), encoded by gva:HMPREF0424_0795 or cgy:CGLY_10085.
- H2O + 10-Formyltetrahydrofolate <-> Formate + H+ + Tetrahydrofolate in the cytosol. Formyltetrahydrofolate Hydrolase (EC 3.5.1.10), encoded by sali:L593_08190.
Subsystem: Glyoxylate and dicarboxylate metabolism

- H+ + H2CO3 <-> H2O + CO2 in the cytosol. Carbonic acid hydro-lyase (EC 4.2.1.1), encoded by gva:HMPREF0424_0017.
Subsystem: cyanate degradation

- NADPH + FMN + H+ <-> NADP + FMNH2 in the cytosol. FMN reductase (EC 1.5.1.-, 1.5.1.29, 1.5.1.38), encoded by gvg:HMPREF0421_20229.
Subsystem: Butirosin and neomycin biosynthesis

- Aminofructose 6-phosphate + ribose-5-phosphate <-> Iminoerythrose 4-phosphate + Sedoheptulose7-phosphate in the cytosol. 1-deoxy-1-imino-D-erythrose 4-phosphate synthase (EC 2.2.1.1), encoded by gva:HMPREF0424_0902.
Subsystem: Biosynthesis of ansamycins

- L-Ascorbate + Protein N-pros-phosphohistidine <-> L-Ascorbate 6-phosphate + Protein histidine in the cytosol. rxn07486 (EC 2.7.1.69), encoded by gva:HMPREF0424_1264 or gva:HMPREF0424_1266 or gva:HMPREF0424_1267 or gva:HMPREF0424_0633.
Subsystem: Ascorbate and aldarate metabolism

- O-Acetyl-L-serine + Selenide <-> Selenocysteine + Acetate in the cytosol. O3-Acetyl-L-serine acetate-lyase (adding hydrogen sulfide) (EC 2.5.1.47), encoded by gvg:HMPREF0421_21031 or pfla:Pflav_073950.
Subsystem: superpathway of seleno-compound metabolism

- GDP-mannose + Dolichyl phosphate + H+ <-> Dolichyl phosphate D-mannose + GDP in the cytosol. GDPmannose:dolichyl-phosphate O-beta-D-mannosyltransferase (EC 2.4.1.83), encoded by nsr:NS506_07821 or nph:NP_4658A.
Subsystem: N-Glycan biosynthesis

- BIOT + ATP -> Biotinyl-5-AMP + PPi in the cytosol. Biotin:CoA ligase (AMP-forming) (EC 6.2.1.11, 6.3.4.10, 6.3.4.11), encoded by wci:WS105_0555 or gva:HMPREF0424_1201.
- Apo-[carboxylase] + Biotinyl-5-AMP <-> AMP + 2 H+ + Holo-[carboxylase] in the cytosol. Biotinyl-5'-AMP:apo-[carboxylase] ligase (AMP-forming) (EC 6.3.4.10, 6.3.4.11, 6.3.4.15), encoded by wci:WS105_0555 or gva:HMPREF0424_1201.
Subsystem: Biotin metabolism

- imidazole acetol-phosphate + L-Glutamate <-> L-histidinol-phosphate + 2-Oxoglutarate in the cytosol. 5-Amino-2-oxopentanoate:2-oxoglutarate aminotransferase (EC 2.6.1.9), encoded by gva:HMPREF0424_0235.
Subsystem: Histidine metabolism

- UTP + Glucose-1-phosphate <-> PPi + UDP-glucose in the cytosol. GALU (EC 2.7.7.9), encoded by gva:HMPREF0424_0790.
Subsystem: Pentose and glucuronate interconversions

- Ribose <-> beta-D-Ribofuranose in the cytosol. D-Ribose Pyranase (EC 5.-.-.-, 5.4.99.-, 5.4.99.62), encoded by gva:HMPREF0424_1335.
Subsystem: ribose phosphorylation

- beta-D-Glucosyl-2-coumarinate + H2O <-> 2-Coumarinate + beta-D-Glucose in the cytosol. Beta-D-Glucosyl-2-Coumarinate Glucohydrolase (EC 3.2.1.21), encoded by now:GBF35_11770.
Subsystem: Phenylpropanoid biosynthesis

- Chloroacetic acid + H2O <-> Cl- + H+ + Glycolate in the cytosol. Chloroacetic acid halidohydrolase (EC 3.8.1.2, 3.8.1.3), encoded by gva:HMPREF0424_0848.
Subsystem: Chlorocyclohexane and chlorobenzene degradation

- Acrylamide + H2O -> Acrylate + NH3 in the cytosol. Acrylamidase (EC 3.5.1.4), encoded by lagg:B0E33_10030.
Subsystem: Styrene degradation

- Indole-3-acetamide + H2O -> Indoleacetate + NH3 in the cytosol. Indole Acetamide Hydrolase (EC 3.5.1.4), encoded by lagg:B0E33_10030.
Subsystem: Tryptophan metabolism

- Estrone 3-sulfate + H2O -> Estrone + Sulfate + H+ in the cytosol. Estrone 3-sulfate sulfohydrolase (EC 3.1.6.1, 3.1.6.2), encoded by vir:X953_15095.
Subsystem: Steroid hormone biosynthesis

- Acetyl-CoA + Butyryl-CoA <-> 3-Oxohexanoyl-CoA + CoA in the cytosol. Acetyl-Coa C-Acyltransferase, Putative / 3-Ketoacyl-Coa Thiolase, Putative (EC 2.3.1.16, 2.3.1.9), encoded by gva:HMPREF0424_0362.
Subsystem: Fatty acid elongation

- UDP-N-acetylglucosamine + Undecaprenylphosphate <-> Undecaprenyl diphospho N-acetyl-glucosamine + UMP in the cytosol. Udp-N-Acetyl-D-Glucosamine:Undecaprenyl-Phosphate N-Acetyl-D-Glucosamine Phosphotransferase (EC 2.7.8.33), encoded by gva:HMPREF0424_1083.
Subsystem: enterobacterial common antigen biosynthesis

- 3-Ketolactose + H2O <-> 3-Keto-beta-D-galactose + beta-D-Glucose in the cytosol. 3-Ketolactose Hydrolase (EC 3.2.1.23), encoded by bbf:BBB_0459.
Subsystem: lactose degradation II

- (4S,7R)-4-Isopropenyl-7-methyl-2-oxo-oxepanone + H2O -> (3S)-6-Hydroxy-3-isopropenyl-heptanoate + H+ in the cytosol. 4-isopropenyl-7-methyloxepan-2-one lactonohydrolase (EC 3.1.1.83), encoded by lmoi:VV02_08280.
Subsystem: Limonene and pinene degradation

- 2-Oxepanone + H2O -> 6-Hydroxyhexanoate + H+ in the cytosol. epsilon-Caprolactone lactonohydrolase (EC 3.1.1.-, 3.1.1.17), encoded by lmoi:VV02_08280.
Subsystem: Caprolactam degradation

- Dehydrosqualene -> 4,4'-Diaponeurosporene + 6 H+ in the cytosol. 4,4'-Diapophytoene:Fad Oxidoreductase (EC 1.3.8.2), no gene assigned.
- 3 FADH2 + 4,4'-Diaponeurosporene -> 3 FAD + Dehydrosqualene in the cytosol. 4,4'-Diapophytoene:Fad Oxidoreductase (EC 1.3.8.o), no gene assigned.
Subsystem: Carotenoid biosynthesis

- Maltotetraose + Phosphate <-> Amylotriose + Glucose-1-phosphate in the cytosol. Maltodextrin Phosphorylase (EC 2.4.1.1), no gene assigned.
Subsystem: glycogen degradation I

- 2 Reduced-ferredoxins + 3 H+ + H2S + L-Aspartate4-semialdehyde <-> 2 Oxidized-ferredoxins + H2O + Homocysteine in the cytosol. rxn41427_c (EC 2.8.1.m), no gene assigned.
Subsystem: L-methionine biosynthesis IV (archaea)

- NADH-P-OR-NOP + 2 Farnesyldiphosphate <-> Supraene + NAD(P)+ + 2 PPi + H+ in the cytosol. squalene synthase (EC 2.5.1.21), no gene assigned.
Subsystem: superpathway of ergosterol biosynthesis I

- O2 + 3 H+ + Anthranilate + NADH-P-OR-NOP <-> Catechol + CO2 + NH3 + NAD(P)+ in the cytosol. Anthranilate Hydroxylase (EC 1.14.12.1), no gene assigned.
Subsystem: indole-3-acetate degradation

- (2S)-2,3-bis{[(3R,7R,11R)-3,7,11,15-tetramethylhexadecyl]oxy}propyl phosphate + 16 Oxidized-ferredoxins <-> 2,3-Bis-O-(geranylgeranyl)glycerol 1-phosphate + 16 H+ + 16 Reduced-ferredoxins in the cytosol. rxn45744_c, no gene assigned.
- 8 NAD(P)+ + (2S)-2,3-bis{[(3R,7R,11R)-3,7,11,15-tetramethylhexadecyl]oxy}propyl phosphate <-> 8 H+ + 2,3-Bis-O-(geranylgeranyl)glycerol 1-phosphate + 8 NADH-P-OR-NOP in the cytosol. rxn46348_c (EC 1.3.1.101), no gene assigned.
Subsystem: archaetidylserine and archaetidylethanolamine biosynthesis

- Glycerol-3-phosphate + strcoa <-> CoA + 1-octadecanoyl-sn-glycerol 3-phosphate in the cytosol. Acyl-Coa:Sn-Glycerol-3-Phosphate 1-O-Acyltransferase (EC 2.3.1.15), no gene assigned.
Subsystem: superpathway of phospholipid biosynthesis I (bacteria)

- L-2,4-Diaminobutyrate + 2 N5-formyl-N5-hydroxy-L-ornithine + 11 ATP + L-Glutamate + L-Lysine + L-Arginine + 2 L-Serine + L-Tyrosine + 2 L-Threonine <-> ferribactin + H2O + 11 PPi + 11 AMP + 22 H+ in the cytosol. rxn42091_c, no gene assigned.
- 2 N5-formyl-N5-hydroxy-L-ornithine + L-Glutamate + L-Lysine + L-Arginine + 2 L-Serine + L-Tyrosine + 2 L-Threonine + L-2,4-Diaminobutyrate <-> ferribactin + 12 H2O in the cytosol. RXN-11126, no gene assigned.
Subsystem: pyoverdine I biosynthesis

- 3 H2O + H2S + 6 Oxidized-ferredoxins <-> 6 H+ + Sulfite + 6 Reduced-ferredoxins in the cytosol. SULFITE-REDUCTASE-FERREDOXIN-RXN (EC 1.8.7.1), no gene assigned.
Subsystem: assimilatory sulfate reduction II

- ATP + fructoselysine <-> Fructoselysine 6-phosphate + ADP + H+ in the cytosol. rxn11510 (EC 2.7.1.-, 2.7.1.218), no gene assigned.
Subsystem: fructoselysine and psicoselysine degradation

- Hypotaurine + Pyruvate <-> 2-sulfinoacetaldehyde + L-Alanine in the cytosol. rxn42436_c (EC 2.6.1.77), no gene assigned.
- 2-sulfinoacetaldehyde + H2O <-> Acetaldehyde + Sulfite in the cytosol. rxn44232_c, no gene assigned.
Subsystem: hypotaurine degradation

- Undecaprenyl diphospho N-acetyl-glucosamine + UDP-N-acetyl-D-mannosamine <-> N-Acetyl-beta-D-mannosaminyl-1,4-N-acetyl-D- glucosaminyldiphosphoundecaprenol + UDP in the cytosol. Udp-N-Acetyl-D-Mannosamine:N-Acetyl-Beta-D-Glucosaminyldiphosphoundecaprenol Beta-1,4-N-Acetylmannosaminyltransferase (EC 2.4.1.187), no gene assigned.
Subsystem: poly(ribitol phosphate) wall teichoic acid biosynthesis I (B. subtilis)

- NAD + 2 H2 + 2 Oxidized-ferredoxins <-> NADH + 3 H+ + 2 Reduced-ferredoxins in the cytosol. bifurcating [FeFe] hydrogenase (EC 1.12.1.4), no gene assigned.
Subsystem: hydrogen production I

- 2 Fe2+ [extracellular] <-> 2 Fe2+ [cytosol]. RXN-9458.ce, no gene assigned.
Subsystem: iron reduction and absorption